Organism: Vanilla planifolia
Source: MapMan bin assignment (PLAZA 5.0)

Genes assigned to this bin (3):
- HPP92_002451
- HPP92_001522
- HPP92_003319

MapMan bin: Cell cycle organisation > cell cycle control > cyclin-dependent regulation > cyclin activities > cyclin (CYCB)
Identifier: 13.1.1.1.2
Parent bin: Cell cycle organisation > cell cycle control > cyclin-dependent regulation > cyclin activities
